One subsystem of KBase model GCF_000152265.2, a genome-scale metabolic model of Ferroplasma acidarmanus Fer1: 20 reactions and 10 genes.
The model file names no subsystems; reactions are grouped by the subsystem or pathway that their identifiers have in BiGG, VMH, KEGG or MetaCyc, so a group may be only a fragment of its pathway.

reaction | equation | compartment | EC | gene rule | PMID
(S)-3-Hydroxyhexadecanoyl-CoA:NAD+ oxidoreductase | NAD + (S)-3-Hydroxyhexadecanoyl-CoA <=> NADH + H+ + 3-Oxopalmitoyl-CoA | cytosol | 1.1.1.211, 1.1.1.35 | FACI_RS08850 and FACI_RS07635 and FACI_RS08730 | -
myristoyl-CoA:acetylCoA C-myristoyltransferase | Acetyl-CoA + Myristoyl-CoA <=> CoA + 3-Oxopalmitoyl-CoA | cytosol | 2.3.1.155, 2.3.1.16 | FACI_RS01615 and FACI_RS07645 and FACI_RS03255 and FACI_RS05095 and FACI_RS01600 | -
(S)-Hydroxydecanoyl-CoA hydro-lyase | (S)-Hydroxydecanoyl-CoA <=> H2O + (2E)-Decenoyl-CoA | cytosol | 4.2.1.17, 4.2.1.74 | FACI_RS01775 and FACI_RS01855 | -
(S)-3-Hydroxydodecanoyl-CoA hydro-lyase | (S)-3-Hydroxydodecanoyl-CoA <=> H2O + (2E)-Dodecenoyl-CoA | cytosol | 4.2.1.17, 4.2.1.74 | FACI_RS01775 and FACI_RS01855 | -
(S)-3-Hydroxytetradecanoyl-CoA:NAD+ oxidoreductase | NAD + (S)-3-Hydroxytetradecanoyl-CoA <=> NADH + H+ + 3-Oxotetradecanoyl-CoA | cytosol | 1.1.1.211, 1.1.1.35 | FACI_RS08850 and FACI_RS07635 and FACI_RS08730 | -
Lauroyl-CoA:acetyl-CoA C-acyltransferase | Acetyl-CoA + Lauroyl-CoA <=> CoA + 3-Oxotetradecanoyl-CoA | cytosol | 2.3.1.16 | FACI_RS01615 and FACI_RS07645 and FACI_RS01600 and FACI_RS05095 and FACI_RS03255 | -
(S)-3-Hydroxyhexadecanoyl-CoA hydro-lyase | (S)-3-Hydroxyhexadecanoyl-CoA <=> H2O + (2E)-Hexadecenoyl-CoA | cytosol | 4.2.1.17, 4.2.1.74 | FACI_RS01855 and FACI_RS01775 | -
(S)-Hydroxydecanoyl-CoA:NAD+ oxidoreductase | NAD + (S)-Hydroxydecanoyl-CoA <=> NADH + H+ + 3-Oxodecanoyl-CoA | cytosol | 1.1.1.211, 1.1.1.35 | FACI_RS08850 and FACI_RS07635 and FACI_RS08730 | -
Octanoyl-CoA:acetyl-CoA C-acyltransferase | Acetyl-CoA + Octanoyl-CoA <=> CoA + 3-Oxodecanoyl-CoA | cytosol | 2.3.1.16 | FACI_RS01615 and FACI_RS07645 and FACI_RS03255 and FACI_RS05095 and FACI_RS01600 | -
(S)-Hydroxyoctanoyl-CoA hydro-lyase | (S)-Hydroxyoctanoyl-CoA <=> H2O + (2E)-Octenoyl-CoA | cytosol | 4.2.1.17, 4.2.1.74 | FACI_RS01855 and FACI_RS01775 | -
(S)-Hydroxyhexanoyl-CoA:NAD+ oxidoreductase | NAD + (S)-Hydroxyhexanoyl-CoA <=> NADH + H+ + 3-Oxohexanoyl-CoA | cytosol | 1.1.1.211, 1.1.1.35 | FACI_RS08850 and FACI_RS07635 and FACI_RS08730 | -
butanoyl-CoA:acetyl-CoA C-butanoyltransferase | Acetyl-CoA + Butyryl-CoA <=> CoA + 3-Oxohexanoyl-CoA | cytosol | 2.3.1.16, 2.3.1.9 | (FACI_RS01615 and FACI_RS07645 and FACI_RS03255 and FACI_RS05095 and FACI_RS01600) or (FACI_RS01615 and FACI_RS01600 and FACI_RS07645) | -
(S)-3-Hydroxydodecanoyl-CoA:NAD+ oxidoreductase | NAD + (S)-3-Hydroxydodecanoyl-CoA <=> NADH + H+ + 3-Oxododecanoyl-CoA | cytosol | 1.1.1.211, 1.1.1.35 | FACI_RS08850 and FACI_RS07635 and FACI_RS08730 | -
Decanoyl-CoA:acetyl-CoA C-acyltransferase | Acetyl-CoA + Decanoyl-CoA <=> CoA + 3-Oxododecanoyl-CoA | cytosol | 2.3.1.16 | FACI_RS01615 and FACI_RS07645 and FACI_RS01600 and FACI_RS05095 and FACI_RS03255 | -
(S)-3-Hydroxytetradecanoyl-CoA hydro-lyase | (S)-3-Hydroxytetradecanoyl-CoA <=> H2O + (2E)-Tetradecenoyl-CoA | cytosol | 4.2.1.17, 4.2.1.74 | FACI_RS01855 and FACI_RS01775 | -
(S)-Hydroxyoctanoyl-CoA:NAD+ oxidoreductase | NAD + (S)-Hydroxyoctanoyl-CoA <=> NADH + H+ + 3-Oxooctanoyl-CoA | cytosol | 1.1.1.211, 1.1.1.35 | FACI_RS08850 and FACI_RS07635 and FACI_RS08730 | -
Hexanoyl-CoA:acetyl-CoA C-acyltransferase | Acetyl-CoA + Hexanoyl-CoA <=> CoA + 3-Oxooctanoyl-CoA | cytosol | 2.3.1.16 | FACI_RS01615 and FACI_RS07645 and FACI_RS01600 and FACI_RS05095 and FACI_RS03255 | -
(S)-Hydroxyhexanoyl-CoA hydro-lyase | (S)-Hydroxyhexanoyl-CoA => H2O + (2E)-Hexenoyl-CoA | cytosol | 4.2.1.-, 4.2.1.17, 4.2.1.74 | - | -
b-ketoacyl synthetase (palmitate, n-C16:0) | 6 H2O + 14 NADP + 8 CoA + 7 CO2 + Palmitate => 14 NADPH + Acetyl-CoA + 20 H+ + 7 Malonyl-CoA | cytosol | - | - | -
fatty-acyl-CoA synthase (n-C18:0CoA) | 2 NADPH + 3 H+ + Malonyl-CoA + Palmitoyl-CoA => H2O + 2 NADP + CoA + CO2 + strcoa | cytosol | - | - | -

Genes: FACI_RS08850, FACI_RS07635, FACI_RS08730, FACI_RS01615, FACI_RS07645, FACI_RS01600, FACI_RS05095, FACI_RS03255, FACI_RS01775, FACI_RS01855

Subsystem: Fatty acid elongation